A KEGG organism pathway
Organism: Affinundibacterium cyanobacteriorum (Prokaryotes > Bacteria > Betaproteobacteria > Affinundibacterium)
Genes are placed on KEGG's reference pathway by orthology. The organism may not use every step.
Only part of this genome's gene assignments is listed here.

Reactions:
- L-Methionine => S-Adenosyl-L-methionine. Orthophosphate + Diphosphate + S-Adenosyl-L-methionine <=> ATP + L-Methionine + H2O (R00177, EC 2.5.1.6). Catalysed by S-adenosylmethionine synthetase: metK (RF679_04050).
- cis-beta-D-Glucosyl-2-hydroxycinnamate => cis-2-Hydroxycinnamate. cis-beta-D-Glucosyl-2-hydroxycinnamate + H2O <=> cis-2-Hydroxycinnamate + D-Glucose (R04998, EC 3.2.1.21). Catalysed by beta-glucosidase: RF679_18630.
- 3-Dehydroshikimate => 3,5-Dehydroshikimate. 3-Dehydroshikimate + NADP+ <=> 3,5-Dehydroshikimate + NADPH + H+ (R12885, EC 1.1.1.25). Catalysed by shikimate dehydrogenase: aroE (RF679_12475).

Name of this pathway: Biosynthesis of various plant secondary metabolites - Affinundibacterium cyanobacteriorum
KEGG pathway ucy00999
Class: Metabolism > Biosynthesis of other secondary metabolites
